MapMan bin: Phytohormone action > cytokinin > perception and signal transduction > A-type ARR response negative regulator
Species: Lupinus albus
Database: MapMan bin assignment (PLAZA 5.0)
Identifier: 11.4.2.5
Parent bin: Phytohormone action > cytokinin > perception and signal transduction

Genes assigned to this bin (16):
Lalb_Chr05g0217281, Lalb_Chr20g0110171, Lalb_Chr01g0007791, Lalb_Chr12g0201321, Lalb_Chr08g0236131, Lalb_Chr11g0070521, Lalb_Chr08g0239201, Lalb_Chr04g0253461, Lalb_Chr19g0132401, Lalb_Chr07g0182491, Lalb_Chr09g0326551, Lalb_Chr03g0032771, Lalb_Chr23g0272171, Lalb_Chr11g0066031, Lalb_Chr01g0017191, Lalb_Chr17g0343671
